AGORA2 Klebsiella oxytoca ERR2221335: Benzoate degradation
Organism: Klebsiella oxytoca ERR2221335
7 reactions and 11 genes.
Reactions are grouped by the subsystem they have in other AGORA2 strains.

1. 4-oxalocrotonate tautomerase (2HMCOXT), EC 5.3.2.6
   2-Hydroxymuconate ⇌ 4-Oxalocrotonate  (cytoplasm)
   Genes: ERR2221335.contigs.RAST.CDS.5109 or ERR2221335.contigs.RAST.CDS.2354

2. protocatechuate 3,4-dioxygenase (34DCCBR), EC 1.13.11.3
   Protocatechuate + O2 → 3-Carboxy-cis,cis-muconate + 2 H+  (cytoplasm)
   Genes: ERR2221335.contigs.RAST.CDS.4858 or ERR2221335.contigs.RAST.CDS.4859

3. 2-Carboxy-2,5-dihydro-5-oxofuran-2-acetate lyase (decyclizing) (PCAB), EC 5.5.1.2
   2-Carboxy-2,5-dihydro-5-oxofuran-2-acetate ⇌ 3-Carboxy-cis,cis-muconate + H+  (cytoplasm)
   Genes: ERR2221335.contigs.RAST.CDS.5307

4. 3-oxoadipyl-CoA thiolase (3OXCOAT), EC 2.3.1.174
   CoA + 3-Oxoadipyl-CoA → Acetyl-CoA + Succinyl-CoA  (cytoplasm)

5. 4-carboxymuconolactone decarboxylase (CMLDC), EC 4.1.1.44
   2-Carboxy-2,5-dihydro-5-oxofuran-2-acetate + H+ → 5-Oxo-4,5-dihydrofuran-2-acetate + CO2  (cytoplasm)
   Genes: ERR2221335.contigs.RAST.CDS.5126 or ERR2221335.contigs.RAST.CDS.2405 or ERR2221335.contigs.RAST.CDS.5305 or ERR2221335.contigs.RAST.CDS.978

6. 3-oxoadipate enol-lactone hydrolase (OXOAEL), EC 3.1.1.24
   5-Oxo-4,5-dihydrofuran-2-acetate + H2O → 3-Oxoadipate + H+  (cytoplasm)
   Genes: ERR2221335.contigs.RAST.CDS.5306

7. muconate cycloisomerase (MUCCYCI), EC 5.5.1.1
   cis,cis-Muconate + H+ ⇌ mucolactone  (cytoplasm)
   Genes: ERR2221335.contigs.RAST.CDS.724

Genes: ERR2221335.contigs.RAST.CDS.5109, ERR2221335.contigs.RAST.CDS.2354, ERR2221335.contigs.RAST.CDS.4858, ERR2221335.contigs.RAST.CDS.4859, ERR2221335.contigs.RAST.CDS.5126, ERR2221335.contigs.RAST.CDS.2405, ERR2221335.contigs.RAST.CDS.5305, ERR2221335.contigs.RAST.CDS.978, ERR2221335.contigs.RAST.CDS.724, ERR2221335.contigs.RAST.CDS.5306, ERR2221335.contigs.RAST.CDS.5307